# RNA degradation - Acinetobacter sp. BHS4
KEGG pathway acie03018
Organism: Acinetobacter sp. BHS4 (Prokaryotes > Bacteria > other Gammaproteobacteria > Acinetobacter)
The steps and any description are KEGG's general ones. This genome's genes are matched to them by orthology.
Class: Genetic Information Processing > Folding, sorting and degradation

The correct processing, quality control and turnover of cellular RNA molecules are critical to many aspects in the expression of genetic information. In eukaryotes, two major pathways of mRNA decay exist and both pathways are initiated by poly(A) shortening of the mRNA. In the 5' to 3' pathway, this is followed by decapping which then permits the 5' to 3' exonucleolytic degradation of transcripts. In the 3' to 5' pathway, the exosome, a large multisubunit complex, plays a key role. The exosome exists in archaeal cells, too. In bacteria, endoribonuclease E, a key enzyme involved in RNA decay and processing, organizes a protein complex called degradosome. RNase E or R interacts with the phosphate-dependent exoribonuclease polynucleotide phosphorylase, DEAD-box helicases, and additional factors in the RNA-degrading complex.

## Genes
* KIP84_16520: RNA pyrophosphohydrolase [K08311; EC 3.6.1.-]
* KIP84_16570: Rne/Rng family ribonuclease [K08300; EC 3.1.26.12]
* rhlB (KIP84_05985): ATP-dependent RNA helicase RhlB [K03732; EC 5.6.2.7]
* eno (KIP84_07910): phosphopyruvate hydratase [K01689; EC 4.2.1.11]
* pnp (KIP84_16775): polyribonucleotide nucleotidyltransferase [K00962; EC 2.7.7.8]
* rnr (KIP84_02385): ribonuclease R [K12573; EC 3.1.13.1]
* rho (KIP84_15370): transcription termination factor Rho [K03628]
* dnaK (KIP84_18545): molecular chaperone DnaK [K04043]
* groL (KIP84_04270): chaperonin GroEL [K04077; EC 5.6.1.7]
* hfq (KIP84_06765): RNA chaperone Hfq [K03666]
* ppk1 (KIP84_13545): polyphosphate kinase 1 [K00937; EC 2.7.4.1]
* pcnB (KIP84_15480): polynucleotide adenylyltransferase PcnB [K00970; EC 2.7.7.19]
